Organism: Mus musculus (translated from human by orthology)
Evidence: text mining, prediction, high-throughput screens or automatic expansion of pathway diagrams; not curated as such by hand

Text-mined or predicted regulation:
1. Transcription factors without a cited paper, each regulates transcription of [this gene product]: Batf, Bcl11a, Ebf1, Ep300, Irf4, Jund, Mef2a, Nfkb1, Pax5, Rad21, Rxra, Spi1, Srf, Tcf12 [ENCODE-distal]; Cebpa, Ctcf, Egr1, Foxa1, Gata2, Gata3, Hnf4a, Prdm14, Stat1, Tfap2c, Tp53, Znf263 [PAZAR, DoRothEA confidence D]; Hes1, Nr5a2, Zzz3 [ReMap, DoRothEA confidence D]

Target: Il20rb
Identifier: E9Q9A6